A KEGG organism pathway
Organism: Hippoglossus stenolepis (Pacific halibut) (Eukaryotes > Animals > Fishes > other Teleostei)
The steps and any description are KEGG's general ones. This genome's genes are matched to them by orthology.

Interactions and regulation (reference wiring, genes placed by orthology):
* ptch1 inhibits smo.
* smurf2/smurf1/118117664 [SMURF] activates ptch1.
* stk36/118113681 [FU] inhibits sufu.
* grk5l group (grk5l, grk4, grk6, grk5) activates smo by phosphorylation.
* prkacbb group (prkacbb, prkacba, prkacaa, 118123348 [PKA]) activates smo by phosphorylation.
* csnk1a1 group (csnk1a1, csnk1g1, csnk1g2b, csnk1e, 118117697 [CSNK1G], 118123498 [CSNK1E]) activates smo by phosphorylation.

Genes:
* gsk3ba (118119791): glycogen synthase kinase-3 beta isoform X2 [K03083; EC 2.7.11.26]
* skp1 (118121781): S-phase kinase-associated protein 1 [K03094]
* 118098323: cullin-1 [K03347]
* fbxw11a (118112053): F-box and WD repeat domain-containing 11-A isoform X1 [K03362]
* rbx1 (118122773): E3 ubiquitin-protein ligase RBX1 [K03868; EC 2.3.2.32]
* cul3b (118106181): cullin-3b isoform X1 [K03869]
* 118117197: cullin-3 [K03869]
* 118118315: cullin-3 [K03869]
* prkacbb (118117870): protein kinase, cAMP-dependent, catalytic, beta b isoform X1 [K04345; EC 2.7.11.11]
* prkacba (118121305): protein kinase, cAMP-dependent, catalytic, beta a isoform X1 [K04345; EC 2.7.11.11]
* prkacaa (118123233): protein kinase, cAMP-dependent, catalytic, alpha, genome duplicate a isoform X1 [K04345; EC 2.7.11.11]
* 118123348: cAMP-dependent protein kinase catalytic subunit alpha [K04345; EC 2.7.11.11]
* bmp4 (118117006): bone morphogenetic protein 4 [K04662]
* 118117664: E3 ubiquitin-protein ligase SMURF2 [K04678; EC 2.3.2.26]
* smurf2 (118123564): E3 ubiquitin-protein ligase SMURF2 isoform X1 [K04678; EC 2.3.2.26]
* smurf1 (118124006): E3 ubiquitin-protein ligase SMURF1 isoform X1 [K04678; EC 2.3.2.26]
* ptch1 (118115454): patched 1 [K06225]
* smo (118101733): smoothened [K06226]
* 118113681: LOW QUALITY PROTEIN: serine/threonine-protein kinase 36 [K06228; EC 2.7.11.1]
* stk36 (118122289): LOW QUALITY PROTEIN: serine/threonine-protein kinase 36 [K06228; EC 2.7.11.1]
* sufu (118118925): suppressor of fused [K06229]
* grk5l (118115094): G protein-coupled receptor kinase 5 [K08291; EC 2.7.11.16]
* grk4 (118119444): G protein-coupled receptor kinase 4 isoform X1 [K08291; EC 2.7.11.16]
* grk6 (118122162): G protein-coupled receptor kinase 6 [K08291; EC 2.7.11.16]
* grk5 (118125916): G protein-coupled receptor kinase 5 [K08291; EC 2.7.11.16]
* csnk1a1 (118112210): casein kinase I isoform X1 [K08957; EC 2.7.11.1]
* csnk1g1 (118109074): casein kinase I isoform X1 [K08958; EC 2.7.11.1]
* 118117697: casein kinase I isoform X1 [K08958; EC 2.7.11.1]
* csnk1g2b (118120811): casein kinase I isoform X1 [K08958; EC 2.7.11.1]
* csnk1e (118100320): casein kinase I [K08960; EC 2.7.11.1]
* 118123498: casein kinase I [K08960; EC 2.7.11.1]
* en2a (118098538): homeobox protein engrailed-2a [K09319]
* 118103355: homeobox protein engrailed-1-B isoform X1 [K09319]
* 118117740: homeobox protein engrailed-2b [K09319]
* 118120100: homeobox protein engrailed-1-B [K09319]
* 118100901: speckle-type POZ protein [K10523]
* spopla (118119893): speckle-type POZ protein-like A isoform X1 [K10523]
* 118123507: speckle-type POZ protein [K10523]
* hhat (118119499): protein-cysteine N-palmitoyltransferase HHAT [K24678; EC 2.3.1.-]
* disp1 (118099272): protein dispatched 1 [K24680]

The pathway described above: Hedgehog signaling pathway - fly - Hippoglossus stenolepis (Pacific halibut)
KEGG pathway hsp04341
Class: Environmental Information Processing > Signal transduction

Hedgehog (Hh) signaling plays essential roles in embryonic development and adult tissue homeostasis. It is first elucidated by genetic studies in Drosophila and the core of the Hh signaling pathway is conserved in evolution. The Hh signaling components include an important complex composed of Cos2, Fu, SuFu and Ci. In the absence of Hh, Ptc inhibits Smo and the complex promotes the formation of the Ci's repressor form CiR. In the presentation of Hh, binding Hh to Ptc relieves Smo repression, which results in Ci's activation and then the increased transcription of Hh target genes in the nucleus.
